# RNA processing > pre-mRNA splicing > spliceosome-associated non-snRNP factor activities > splicing factor (NSR)

Organism: Digitaria exilis
Source: MapMan bin assignment (PLAZA 5.0)

Genes assigned to this bin (6):
Dexi2B01G0022520 Dexi4A01G0001570 Dexi4A01G0003380 Dexi4B01G0001700 Dexi4B01G0003590 Dexi6A01G0020410

Identifier: 16.2.6.6
Parent bin: RNA processing > pre-mRNA splicing > spliceosome-associated non-snRNP factor activities
